Organism: Streptomyces chromofuscus. Proteins placed by automatic annotation (unreviewed entries).

Sub-pathway: CO(2) and formate from oxalate
Step 1 of 2: formyl-CoA transferase (EC 2.8.3.16). Genes: frc (IPT68_30850, A0A7M2T5R4)
  formyl-CoA + oxalate = oxalyl-CoA + formate [RHEA:16545]

Pathway: oxalate degradation (metabolic intermediate degradation) in Streptomyces chromofuscus.
